Arginine and proline metabolism - Enterocloster clostridioformis
KEGG pathway eclf00330
Organism: Enterocloster clostridioformis (Prokaryotes > Bacteria > Clostridia > Enterocloster)
Genes are placed on KEGG's reference pathway by orthology. The organism may not use every step.
Only part of this genome's gene assignments is listed here.
Class: Metabolism > Amino acid metabolism

## Proline biosynthesis, glutamate => proline (module M00015, complete in this genome)
1) L-Glutamate => L-Glutamyl 5-phosphate. ATP + L-Glutamate <=> ADP + L-Glutamyl 5-phosphate (R00239, EC 2.7.2.11). Catalysed by glutamate 5-kinase: proB (QMP25_10250).
2) L-Glutamyl 5-phosphate => L-Glutamate 5-semialdehyde. Reaction R03313.
3) L-Glutamate 5-semialdehyde <=> (S)-1-Pyrroline-5-carboxylate. L-Glutamate 5-semialdehyde <=> (S)-1-Pyrroline-5-carboxylate + H2O (R03314). Non-enzymatic.
4) (S)-1-Pyrroline-5-carboxylate <=> L-Proline. L-Proline + NADP+ <=> (S)-1-Pyrroline-5-carboxylate + NADPH + H+ (R01251, EC 1.5.1.2). Catalysed by pyrroline-5-carboxylate reductase: proC (QMP25_37645).

## Further reactions
- Agmatine => Putrescine. Agmatine + H2O <=> Putrescine + Urea (R01157, EC 3.5.3.11). Catalysed by agmatinase: speB (QMP25_37720).
- N4-Acetylaminobutanal => 4-Acetamidobutanoate. N4-Acetylaminobutanal + NAD+ + H2O <=> 4-Acetamidobutanoate + NADH + H+ (R05050, EC 1.2.1.3). Catalysed by aldehyde dehydrogenase (NAD+): QMP25_18300.
- (S)-1-Pyrroline-5-carboxylate <=> L-Proline. L-Proline + NAD+ <=> (S)-1-Pyrroline-5-carboxylate + NADH + H+ (R01248, EC 1.5.1.2). Catalysed by pyrroline-5-carboxylate reductase: proC.
- Agmatine => N-Carbamoylputrescine. Agmatine + H2O <=> N-Carbamoylputrescine + Ammonia (R01416, EC 3.5.3.12). Catalysed by agmatine deiminase: aguA (QMP25_25120).
- 4-Aminobutyraldehyde => 4-Aminobutanoate. 4-Aminobutyraldehyde + NADP+ + H2O <=> 4-Aminobutanoate + NADPH + H+ (R01986, EC 1.2.1.3). Catalysed by aldehyde dehydrogenase (NAD+): QMP25_18300.
- 4-Aminobutyraldehyde => 4-Aminobutanoate. 4-Aminobutyraldehyde + NAD+ + H2O <=> 4-Aminobutanoate + NADH + H+ (R02549, EC 1.2.1.3). Catalysed by aldehyde dehydrogenase (NAD+): QMP25_18300.
- L-1-Pyrroline-3-hydroxy-5-carboxylate => Hydroxyproline. Hydroxyproline + NAD+ <=> L-1-Pyrroline-3-hydroxy-5-carboxylate + NADH + H+ (R03291, EC 1.5.1.2). Catalysed by pyrroline-5-carboxylate reductase: proC.
- L-1-Pyrroline-3-hydroxy-5-carboxylate => Hydroxyproline. Hydroxyproline + NADP+ <=> L-1-Pyrroline-3-hydroxy-5-carboxylate + NADPH + H+ (R03293, EC 1.5.1.2). Catalysed by pyrroline-5-carboxylate reductase: proC.
- L-erythro-4-Hydroxyglutamate => (4R)-4-Hydroxy-2-oxoglutarate. L-erythro-4-Hydroxyglutamate + 2-Oxoglutarate <=> (4R)-4-Hydroxy-2-oxoglutarate + L-Glutamate (R05052, EC 2.6.1.1). Catalysed by aspartate aminotransferase: QMP25_11595.

## Modules complete in this genome
- Proline biosynthesis, glutamate => proline (M00015)
